Cell cycle organisation > DNA replication > preinitiation > origin recognition complex > component ORC6
Hordeum vulgare, MapMan bin assignment (PLAZA 5.0)

Identifier: 13.2.1.1.6
Parent bin: Cell cycle organisation > DNA replication > preinitiation > origin recognition complex

Genes assigned to this bin (1):
- Horvu_MOREX_2H01G188900
